357240.5 (emmamglass/ProbioticsAndWomensHealth): Toluene degradation
Organism: Franconibacter helveticus
5 reactions and 4 genes.
The model file names no subsystems; reactions are grouped by the subsystem or pathway that their identifiers have in BiGG, VMH, KEGG or MetaCyc, so a group may be only a fragment of its pathway.
The model names genes by KEGG entries, such as buf:D8682_02505. These are probably homologs, not this organism's own genes.

1. Benzaldehyde:NAD+ oxidoreductase, EC 1.2.1.28, 1.2.1.29
   Benzaldehyde + H2O + NAD <=> NADH + 2 H+ + Benzoate  (cytosol)
   Genes: buf:D8682_02505

2. 3-hydroxybenzaldehyde:NAD+ oxidoreductase, EC 1.2.1.28, 1.2.1.64
   3-Hydroxybenzaldehyde + H2O + NAD <=> 3-Hydroxybenzoate + NADH + 2 H+  (cytosol)
   Genes: buf:D8682_02505

3. 4-hydroxybenzaldehyde:NAD+ oxidoreductase, EC 1.2.1.28, 1.2.1.64
   p-Hydroxybenzaldehyde + H2O + NAD <=> NADH + 2 H+ + 4-Hydroxybenzoate  (cytosol)
   Genes: buf:D8682_02505

4. Dienelactone Hydrolase, EC 3.1.1.45
   2-Chloro-5-methyl-cis-dienelactone + H2O <=> 2-Chloro-5-methylmaleylacetate + H+  (cytosol)
   Genes: csi:P262_05447 or lgl:AO203_08880 or ecp:ECP_3085

5. Dienelactone Hydrolase, EC 3.1.1.45
   3-Chloro-2-methylmaleylacetate + H+ => 3-Chloro-2-methyldienelactone + H2O  (cytosol)
   Genes: csi:P262_05447 or lgl:AO203_08880 or ecp:ECP_3085

Genes: buf:D8682_02505, csi:P262_05447, lgl:AO203_08880, ecp:ECP_3085